# Sulfur metabolism - Klebsiella grimontii
KEGG pathway kgr00920
Organism: Klebsiella grimontii (Prokaryotes > Bacteria > Enterobacteria > Klebsiella)
The steps and any description are KEGG's general ones. This genome's genes are matched to them by orthology.
Class: Metabolism > Energy metabolism

Sulfur is an essential element for life and the metabolism of organic sulfur compounds plays an important role in the global sulfur cycle. Sulfur occurs in various oxidation states ranging from +6 in sulfate to -2 in sulfide (H2S). Sulfate reduction can occur in both an energy consuming assimilatory pathway and an energy producing dissimilatory pathway. The assimilatory pathway, which is found in a wide range of organisms, produces reduced sulfur compounds for the biosynthesis of S-containing amino acids and does not lead to direct excretion of sulfide. In the dissimilatory pathway, which is restricted to obligatory anaerobic bacterial and archaeal lineages, sulfate (or sulfur) is the terminal electron acceptor of the respiratory chain producing large quantities of inorganic sulfide. Both pathways start from the activation of sulfate by reaction with ATP to form adenylyl sulfate (APS). In the assimilatory pathway APS is converted to 3'-phosphoadenylyl sulfate (PAPS) and then reduced to sulfite, and sulfite is further reduced to sulfide by the assimilatory sulfite reductase. In the dissimilatory pathway APS is directly reduced to sulfite, and sulfite is further reduced to sulfide by the dissimilatory sulfite reductase. The capacity for oxidation of sulfur is quite widespread among bacteria and archaea, comprising phototrophs and chemolithoautotrophs. The SOX (sulfur-oxidation) system is a well-known sulfur oxidation pathway and is found in both photosynthetic and non-photosynthetic sulfur-oxidizing bacteria. Green sulfur bacteria and purple sulfur bacteria carry out anoxygenic photosynthesis with reduced sulfur compounds such as sulfide and elemental sulfur, as well as thiosulfate (in some species with the SOX system), as the electron donor for photoautotrophic growth. In some chemolithoautotrophic sulfur oxidizers (such as Thiobacillus denitrificans), it has been suggested that dissimilatory sulfur reduction enzymes operate in the reverse direction, forming a sulfur oxidation pathway from sulfite to APS and then to sulfate.

## Assimilatory sulfate reduction, sulfate => H2S (module M00176, complete in this genome)
Step 1: Sulfate <=> Adenylyl sulfate. ATP + Sulfate <=> Diphosphate + Adenylyl sulfate (R00529, EC 2.7.7.4). Catalysed by sulfate adenylyltransferase subunit 1: cysN (JJJ10_05895); sulfate adenylyltransferase subunit 2: cysD (JJJ10_05890).
Step 2: Adenylyl sulfate => 3'-Phosphoadenylyl sulfate. ATP + Adenylyl sulfate <=> ADP + 3'-Phosphoadenylyl sulfate (R00509, EC 2.7.1.25). Catalysed by adenylylsulfate kinase: cysC (JJJ10_05900).
Step 3: 3'-Phosphoadenylyl sulfate => Sulfite. Thioredoxin + 3'-Phosphoadenylyl sulfate <=> Thioredoxin disulfide + Sulfite + Adenosine 3',5'-bisphosphate (R02021, EC 1.8.4.8). Catalysed by phosphoadenosine phosphosulfate reductase: cysH (JJJ10_05835).
Step 4: Sulfite <=> Hydrogen sulfide. Hydrogen sulfide + 3 NADP+ + 3 H2O <=> Sulfite + 3 NADPH + 3 H+ (R00858, EC 1.8.1.2). Catalysed by sulfite reductase (NADPH) flavoprotein alpha-component: cysJ (JJJ10_05825); sulfite reductase (NADPH) hemoprotein beta-component: cysI (JJJ10_05830).

## Cysteine biosynthesis, serine => cysteine (module M00021, complete in this genome)
Step 1: L-Serine => O-Acetyl-L-serine. L-Serine + Acetyl-CoA <=> O-Acetyl-L-serine + CoA (R00586, EC 2.3.1.30). Catalysed by serine O-acetyltransferase: cysE (JJJ10_00850).
Step 2: O-Acetyl-L-serine + Hydrogen sulfide => L-Cysteine. O-Acetyl-L-serine + Hydrogen sulfide <=> L-Cysteine + Acetate (R00897, EC 2.5.1.47). Catalysed by cysteine synthase: cysK (JJJ10_07700).

## Further reactions
* 3'-Phosphoadenylyl sulfate => Adenylyl sulfate. 3'-Phosphoadenylyl sulfate + H2O <=> Adenylyl sulfate + Orthophosphate (R00508, EC 3.1.3.7). Catalysed by 3'(2'), 5'-bisphosphate nucleotidase: cysQ (JJJ10_25135).
* O-Succinyl-L-homoserine + Hydrogen sulfide => Succinate + L-Homocysteine. O-Succinyl-L-homoserine + Hydrogen sulfide <=> L-Homocysteine + Succinate (R01288, EC 2.5.1.48). Catalysed by cystathionine gamma-synthase: metB (JJJ10_27030).
* Dimethyl sulfoxide => Dimethyl sulfide. Dimethyl sulfide + Menaquinone + H2O <=> Dimethyl sulfoxide + Menaquinol (R09501, EC 1.8.5.3). Catalysed by anaerobic dimethyl sulfoxide reductase subunit A: dmsA (JJJ10_18555); anaerobic dimethyl sulfoxide reductase subunit B: dmsB (JJJ10_13100), dmsB (JJJ10_18550); anaerobic dimethyl sulfoxide reductase subunit C: JJJ10_18545.
* Thiosulfate => Sulfite. Thiosulfate + Cyanide ion <=> Sulfite + Thiocyanate (R01931, EC 2.8.1.1). Catalysed by thiosulfate/3-mercaptopyruvate sulfurtransferase: sseA (JJJ10_07235); thiosulfate sulfurtransferase: glpE (JJJ10_01840); thiosulfate sulfurtransferase: pspE (JJJ10_15970).
* L-Homoserine => O-Succinyl-L-homoserine. Succinyl-CoA + L-Homoserine <=> CoA + O-Succinyl-L-homoserine (R01777, EC 2.3.1.46). Catalysed by homoserine O-succinyltransferase/O-acetyltransferase: metA (JJJ10_26195).
* Taurine => Sulfite. Taurine + 2-Oxoglutarate + Oxygen <=> Sulfite + Aminoacetaldehyde + Succinate + CO2 (R05320, EC 1.14.11.17). Catalysed by taurine dioxygenase: tauD (JJJ10_21920).
* Alkanesulfonate => Sulfite. Alkanesulfonate + Reduced FMN + Oxygen <=> Aldehyde + FMN + Sulfite + H2O (R07210, EC 1.14.14.5). Catalysed by FMN reductase: ssuE (JJJ10_18340); alkanesulfonate monooxygenase: ssuD (JJJ10_05700), JJJ10_12115.
* Methanesulfonic acid => Sulfite. Methanesulfonic acid + Reduced FMN + Oxygen <=> FMN + Sulfite + H2O + Formaldehyde (R10206, EC 1.14.14.34, 1.14.14.5). Catalysed by FMN reductase: ssuE; alkanesulfonate monooxygenase: ssuD, JJJ10_12115.

## Other genes on the map
* cysP (JJJ10_07635): thiosulfate/sulfate ABC transporter substrate-binding protein CysP [K02048]
* JJJ10_00560: sulfate ABC transporter substrate-binding protein [K23163]
* cysT (JJJ10_07640): sulfate/thiosulfate ABC transporter permease CysT [K02046]
* cysW (JJJ10_07645): sulfate/thiosulfate ABC transporter permease CysW [K02047]
* cysA (JJJ10_07650): sulfate/thiosulfate ABC transporter ATP-binding protein CysA [K02045; EC 7.3.2.3]
* tauA (JJJ10_21935): taurine ABC transporter substrate-binding protein [K15551]
* tauC (JJJ10_21925): taurine ABC transporter permease TauC [K15552]
* tauB (JJJ10_21930): taurine ABC transporter ATP-binding subunit [K10831; EC 7.6.2.7]
* JJJ10_05715: aliphatic sulfonate ABC transporter substrate-binding protein [K15553]
* JJJ10_12125: ABC transporter substrate-binding protein [K15553]
* JJJ10_12130: ABC transporter substrate-binding protein [K15553]
* JJJ10_22135: ABC transporter substrate-binding protein [K15553]
* JJJ10_12135: ABC transporter permease subunit [K15554]
* ssuC (JJJ10_18345): aliphatic sulfonate ABC transporter permease SsuC [K15554]
* JJJ10_22130: ABC transporter permease [K15554]
* JJJ10_12140: ATP-binding cassette domain-containing protein [K15555; EC 7.6.2.14]
* ssuB (JJJ10_18350): aliphatic sulfonates ABC transporter ATP-binding protein [K15555; EC 7.6.2.14]
* JJJ10_22125: ABC transporter ATP-binding protein [K15555; EC 7.6.2.14]

## Modules complete in this genome
* Cysteine biosynthesis, serine => cysteine (M00021)
* Assimilatory sulfate reduction, sulfate => H2S (M00176)
